Archaella in Methanomicrobium antiquum DSM 21220

Genome GCF_029633915.1 (Euryarchaeota); 6 of 14 orthologous groups present.

- ArlA, Archaellin (archaeal flagellin) ArlA/FlaB (COG1681): L1994_RS07090 (WP_278098758.1, 198 aa), L1994_RS07095 (WP_278098759.1, 207 aa), L1994_RS07100 (WP_278098760.1, 208 aa), L1994_RS08480 (WP_278099016.1, 192 aa), L1994_RS09835 (WP_278099266.1, 191 aa), L1994_RS10955 (WP_278099476.1, 226 aa)
- ArlJ, Archaellum membrane component ArlJ/FlaJ (COG1955): L1994_RS02865 (WP_278100185.1, 603 aa), L1994_RS04865 (WP_278100557.1, 307 aa), L1994_RS07130 (WP_278098766.1, 532 aa), L1994_RS09840 (WP_278099267.1, 646 aa)
- ArlH, Archaellum ATP-binding component ArlH/FlaH (COG2874): L1994_RS07120 (WP_278098764.1, 247 aa)
- ArlF, Archaellum component ArlF, ArlF/FlaF/FlaG flagellin family (COG3353): L1994_RS07115 (WP_278098763.1, 158 aa)
- ArnR, Transcriptional regulator of archaellar expression ArnR (COG4742): L1994_RS00345 (WP_278099719.1, 260 aa), L1994_RS05540 (WP_278100685.1, 257 aa)
- CheF, Archaeal chemotaxis protein CheF (COG2469): L1994_RS07140 (WP_278098768.1, 264 aa)
Not found in this genome: ArlD (COG3351), ArlC (COG3352), ArlG (COG3354), AbfR1 (COG3355), ArlK (COG6082), ArlX (COG6090), EarA (COG3373), TbsP (COG6084)
